Beta-alanine biosynthesis in Notechis scutatus

Class: Amino-acid biosynthesis. Proteins placed by automatic annotation (unreviewed entries).

Member: dihydropyrimidine dehydrogenase (NADP(+)) (EC 1.3.1.2). Genes: DPYD (A0A6J1UQH2)
  5,6-dihydrouracil + NADP(+) = uracil + NADPH + H(+) [RHEA:18093]
  5,6-dihydrothymine + NADP(+) = thymine + NADPH + H(+) [RHEA:58284]
